Organism: Kineothrix alysoides. Proteins placed by automatic annotation (unreviewed entries).

Sub-pathway: L-glutamate 5-semialdehyde from L-glutamate
Step 1 of 2: glutamate 5-kinase (EC 2.7.2.11). Genes: proB (EDD76_11886, A0A4R1QV69), proB (EDD76_10364, A0A4R1R396)
  L-glutamate + ATP = L-glutamyl 5-phosphate + ADP [RHEA:14877]
Step 2 of 2: glutamate-5-semialdehyde dehydrogenase (EC 1.2.1.41). Genes: proA (EDD76_10360, A0A4R1R378)
  L-glutamate 5-semialdehyde + phosphate + NADP(+) = L-glutamyl 5-phosphate + NADPH + H(+) [RHEA:19541]

Sub-pathway: L-proline from L-glutamate 5-semialdehyde
Step 1 of 1: pyrroline-5-carboxylate reductase (EC 1.5.1.2). Genes: proC (EDD76_101317, A0A4R1R6X2)
  L-proline + NADP(+) = (S)-1-pyrroline-5-carboxylate + NADPH + 2 H(+) [RHEA:14109]
  L-proline + NAD(+) = (S)-1-pyrroline-5-carboxylate + NADH + 2 H(+) [RHEA:14105]

Pathway: L-proline biosynthesis (amino-acid biosynthesis) in Kineothrix alysoides.
